# RNA biosynthesis > DNA-dependent RNA polymerase (Pol) complexes

Organism: Ostreococcus lucimarinus
Source: MapMan bin assignment (Mercator4 X4, Ensembl Plants 39)

RNA biosynthesis > DNA-dependent RNA polymerase (Pol) complexes > Pol I catalytic subunits (2):
- OSTLU_43496 (hypothetical protein)
- Acr2 (DNA-directed RNA polymerase I polypeptide 2)

RNA biosynthesis > DNA-dependent RNA polymerase (Pol) complexes > Pol II catalytic subunits (2):
- OSTLU_13673 (predicted protein)
- OSTLU_26100 (predicted protein)

RNA biosynthesis > DNA-dependent RNA polymerase (Pol) complexes > Pol III catalytic subunits (2):
OSTLU_24022, OSTLU_39835

RNA biosynthesis > DNA-dependent RNA polymerase (Pol) complexes > regulatory subunits (13):
- OSTLU_36865 (hypothetical protein)
- OSTLU_8797 (predicted protein)
- OSTLU_15619 (hypothetical protein)
- Rpb3 (DNA-directed RNA polymerase II subunit 3)
- Rpc10 (RPC10 subunit of RNA polymerases I, II, and III, probable)
- OSTLU_29798 (predicted protein)
- OSTLU_35735 (hypothetical protein)
- OSTLU_30435 (predicted protein)
- Rpb9 (DNA-directed RNA polymerase II subunit 9, probable)
- OSTLU_93190 (predicted protein)
- OSTLU_88539 (hypothetical protein)
- OSTLU_12967 (predicted protein)
- OSTLU_37948 (predicted protein)

RNA biosynthesis > DNA-dependent RNA polymerase (Pol) complexes > nuclear import and assembly regulation (2):
Xab1, OSTLU_6392

Identifier: 15.1
Parent bin: RNA biosynthesis
Child terms with annotated genes: RNA biosynthesis > DNA-dependent RNA polymerase (Pol) complexes > Pol I catalytic subunits (2); RNA biosynthesis > DNA-dependent RNA polymerase (Pol) complexes > Pol II catalytic subunits (2); RNA biosynthesis > DNA-dependent RNA polymerase (Pol) complexes > Pol III catalytic subunits (2); RNA biosynthesis > DNA-dependent RNA polymerase (Pol) complexes > regulatory subunits (13); RNA biosynthesis > DNA-dependent RNA polymerase (Pol) complexes > nuclear import and assembly regulation (2)
